GMP biosynthesis in Albugo candida

Class: Purine metabolism. Proteins placed by automatic annotation (unreviewed entries).

Sub-pathway: GMP from XMP (L-Gln route)
Step 1 of 1: GMP synthase (glutamine-hydrolyzing) (EC 6.3.5.2). Genes: BN9_096320 (A0A024GP58)
  XMP + L-glutamine + ATP + H2O = GMP + L-glutamate + AMP + diphosphate + 2 H(+) [RHEA:11680]
